# Wnt signaling pathway - Leopardus geoffroyi (Geoffroy's cat)
KEGG pathway lgf04310
Organism: Leopardus geoffroyi (Geoffroy's cat) (Eukaryotes > Animals > Mammals > Carnivora)
Genes are placed on KEGG's reference pathway by orthology. The organism may not use every step.
Class: Environmental Information Processing > Signal transduction

Wnt proteins are secreted morphogens that are required for basic developmental processes, such as cell-fate specification, progenitor-cell proliferation and the control of asymmetric cell division, in many different species and organs. There are at least three different Wnt pathways: the canonical pathway, the planar cell polarity (PCP) pathway and the Wnt/Ca2+ pathway. In the canonical Wnt pathway, the major effect of Wnt ligand binding to its receptor is the stabilization of cytoplasmic beta-catenin through inhibition of the bea-catenin degradation complex. Beta-catenin is then free to enter the nucleus and activate Wnt-regulated genes through its interaction with TCF (T-cell factor) family transcription factors and concomitant recruitment of coactivators. Planar cell polarity (PCP) signaling leads to the activation of the small GTPases RHOA (RAS homologue gene-family member A) and RAC1, which activate the stress kinase JNK (Jun N-terminal kinase) and ROCK (RHO-associated coiled-coil-containing protein kinase 1) and leads to remodelling of the cytoskeleton and changes in cell adhesion and motility. WNT-Ca2+ signalling is mediated through G proteins and phospholipases and leads to transient increases in cytoplasmic free calcium that subsequently activate the kinase PKC (protein kinase C) and CAMKII (calcium calmodulin mediated kinase II) and the phosphatase calcineurin.

[Interactions and regulation (reference wiring, genes placed by orthology)]
* RSPO1 group (RSPO1, RSPO2, RSPO3, RSPO4) is linked to LGR4/LGR5/LGR6 (relation type not given).
* RSPO1 group inhibits RNF43 and ZNRF3.
* ZNRF3 inhibits FZD2 group (FZD2, FZD3, FZD4, FZD8, FZD5, FZD6, FZD7, FZD1, FZD10, FZD9).
* FZD2 group acts indirectly on DVL1/DVL2/DVL3.
* DVL1/DVL2/DVL3 inhibits GSK3B.
* DVL1/DVL2/DVL3 binds CSNK2A2/CSNK2A1/CSNK2B.
* GSK3B binds FRAT2.
* GSK3B inhibits CTNNB1 by phosphorylation.
* FRAT2 binds DVL1/DVL2/DVL3.
* CTNNB1 activates TCF7/TCF7L2/LEF1.
* TCF7/TCF7L2/LEF1 induces expression of MYC, JUN, FOSL1, CCND1/CCND2/CCND3, PPARD and MMP7.
* RNF43 inhibits FZD2 group.
* PORCN activates WNT2B group (WNT2B, WNT2, WNT4, WNT5B, WNT5A, WNT6, WNT7B, WNT7A, WNT9A, WNT9B, WNT10B, WNT10A, WNT11, WNT16, WNT1).
* WNT2B group activates FZD2 group and LRP6/LRP5.
* LRP6/LRP5 binds FZD2 group.
* CER1 inhibits WNT2B group.
* NOTUM inhibits WNT2B group.
* SFRP1 group (SFRP1, SFRP2, FRZB, SFRP4) inhibits WNT2B group and FZD2 group.
* PRKACB/PRKACA binds PSEN1.
* PRKACB/PRKACA inhibits GSK3B.
* PRKACB/PRKACA phosphorylates CTNNB1.
* PSEN1 activates CTNNB1.
* CSNK1A1 binds AXIN1/AXIN2 and CTNNB1.
* AXIN1/AXIN2 binds 123592180 [CSNK1E], DVL1/DVL2/DVL3, GSK3B, APC2/APC and CTNNB1.
* APC2/APC binds CTNNB1 and DVL1/DVL2/DVL3.
* LZTS2 inhibits CTNNB1.
* MAP3K7 phosphorylates NLK.
* NLK inhibits TCF7/TCF7L2/LEF1 by phosphorylation.
* CHD8 inhibits CTNNB1.
* RUVBL1 binds TCF7/TCF7L2/LEF1 and CTNNB1.
* SMAD4 activates TCF7/TCF7L2/LEF1.
* CREBBP/EP300 binds TCF7/TCF7L2/LEF1.
* WIF1 inhibits WNT2B group.
* DKK1/DKK4/DKK2 inhibits LRP6/LRP5.
* SOST inhibits LRP6/LRP5.
* BAMBI activates LRP6/LRP5 and FZD2 group by binding.
* BAMBI activates DVL1/DVL2/DVL3.
* APCDD1L/APCDD1 inhibits WNT2B group and LRP6/LRP5.
* NKD1/NKD2 activates DVL1/DVL2/DVL3.
* NKD1/NKD2 inhibits DVL1/DVL2/DVL3.
* DVL1/DVL2/DVL3 acts indirectly on RAC1/RAC2/RAC3.
* DVL1/DVL2/DVL3 binds VANGL2/VANGL1 and PRICKLE1 group (PRICKLE1, PRICKLE3, PRICKLE2, PRICKLE4).
* PRICKLE1 group binds VANGL2/VANGL1.
* RAC1/RAC2/RAC3 activates MAPK8/MAPK10/MAPK9.
* SENP2 inhibits DVL1/DVL2/DVL3.
* TP53 acts indirectly on SIAH1/123594763 [SIAH1].
* SIAH1/123594763 [SIAH1] binds CACYBP and CTNNB1.
* CACYBP binds SKP1/123576428 [SKP1].
* SKP1/123576428 [SKP1] binds TBL1X/TBL1XR1.
* TBL1X/TBL1XR1 binds APC2/APC.
* TBL1X/TBL1XR1 ubiquitinates CTNNB1.
* APC2/APC binds SKP1/123576428 [SKP1].
* BTRC/FBXW11 ubiquitinates CTNNB1.
* BTRC/FBXW11 binds SKP1/123576428 [SKP1].
* SKP1/123576428 [SKP1] binds CUL1.
* CUL1 binds RBX1.
* CTNNBIP1 inhibits CTNNB1.
* MCC inhibits CCAR2.
* CCAR2 inhibits SIRT1.
* SIRT1 inhibits CTNNB1.
* SOX17 inhibits TCF7/TCF7L2/LEF1.
* CTBP2/CTBP1 inhibits TCF7/TCF7L2/LEF1.
* TLE7 group (TLE7, TLE3, TLE1, TLE6, TLE2, 123593423 [GRO]) inhibits TCF7/TCF7L2/LEF1.
* CTNND2 inhibits TCF7/TCF7L2/LEF1.
* RHOA acts indirectly on MAPK8/MAPK10/MAPK9.
* RHOA dissociates from DAAM1/DAAM2.
* RHOA activates ROCK2.
* DAAM1/DAAM2 binds DVL1/DVL2/DVL3.
* WNT11 activates FZD2 group.
* FZD2 group binds GPC4, ROR1/ROR2 and RYK.
* INVS binds DVL1/DVL2/DVL3.
* WNT5B/WNT5A activates FZD2 group.
* FZD2 group acts indirectly on PLCB1 group (PLCB1, PLCB4, PLCB2, PLCB3).
* PLCB1 group is linked to CAMK2A group (CAMK2A, CAMK2G, CAMK2D, CAMK2B), PPP3CB group (PPP3CB, PPP3CC, PPP3CA, PPP3R1, PPP3R2) and PRKCA/PRKCB/PRKCG via Calcium cation.
* PPP3CB group dephosphorylates NFATC1 group (NFATC1, NFATC2, NFATC3, NFATC4).

[Genes]
* PORCN (123594185): O-palmitoleoyl transferase [K00181; EC 2.3.1.250]
* WNT2B (123598458): wingless-type MMTV integration site family, member 2 [K00182]
* WNT2 (123606749): wingless-type MMTV integration site family, member 2 [K00182]
* WNT4 (123597346): wingless-type MMTV integration site family, member 4 [K00408]
* WNT5B (123590911): wingless-type MMTV integration site family, member 5 [K00444]
* WNT5A (123605760): wingless-type MMTV integration site family, member 5 [K00444]
* WNT6 (123599479): wingless-type MMTV integration site family, member 6 [K00445]
* WNT7B (123590618): wingless-type MMTV integration site family, member 7 [K00572]
* WNT7A (123606029): wingless-type MMTV integration site family, member 7 [K00572]
* WNT9A (123601072): wingless-type MMTV integration site family, member 9 [K01064]
* WNT9B (123603890): wingless-type MMTV integration site family, member 9 [K01064]
* WNT10B (123590596): wingless-type MMTV integration site family, member 10 [K01357]
* WNT10A (123599480): wingless-type MMTV integration site family, member 10 [K01357]
* WNT11 (123601140): wingless-type MMTV integration site family, member 11 [K01384]
* MMP7 (123602239): matrix metalloproteinase-7 (matrilysin, uterine) [K01397; EC 3.4.24.23]
* WNT16 (123606767): wingless-type MMTV integration site family, member 16 [K01558]
* CER1 (123593116): cerberus 1 [K01645]
* WIF1 (123591084): WNT inhibitory factor 1 [K01691]
* APC2 (123605002): adenomatosis polyposis coli protein [K02085]
* APC (123609637): adenomatosis polyposis coli protein [K02085]
* CTNNB1 (123575759): catenin beta 1 [K02105]
* AXIN1 (123588767): axin 1 [K02157]
* DKK1 (123576388): dickkopf 1/2/4 [K02165]
* DKK4 (123588310): dickkopf 1/2/4 [K02165]
* DKK2 (123594330): dickkopf 1/2/4 [K02165]
* SFRP1 (123588528): secreted frizzled-related protein 1 [K02166]
* SFRP2 (123591226): secreted frizzled-related protein 2 [K02176]
* SFRP4 (123606277): secreted frizzled-related protein 4 [K02185]
* FZD2 (123603828): frizzled 2 [K02235]
* FZD3 (123589474): frizzled 3 [K02329]
* DVL1 (123597006): segment polarity protein dishevelled [K02353]
* DVL2 (123604295): segment polarity protein dishevelled [K02353]
* DVL3 (123611175): segment polarity protein dishevelled [K02353]
* FZD4 (123601052): (RefSeq) frizzled-4 isoform X1 [K02354]
* FZD8 (123590411): frizzled 5/8 [K02375]
* FZD5 (123599383): frizzled 5/8 [K02375]
* FZD6 (123585627): frizzled 6 [K02376]
* FZD7 (123599318): frizzled 1/7 [K02432]
* FZD1 (123607537): frizzled 1/7 [K02432]
* TCF7 (123603765): transcription factor 7 [K02620]
* PRKCA (123603949): classical protein kinase C alpha type [K02677; EC 2.7.11.13]
* FZD10 (123587828): (RefSeq) frizzled-10 [K02842]
* FZD9 (123589489): (RefSeq) frizzled-9 [K02842]
* LRP6 (123591415): low density lipoprotein receptor-related protein 5/6 [K03068]
* LRP5 (123602031): low density lipoprotein receptor-related protein 5/6 [K03068]
* GSK3B (123610928): glycogen synthase kinase 3 beta [K03083; EC 2.7.11.26]
* 123576428: S-phase kinase-associated protein 1 [K03094]
* SKP1 (123603774): S-phase kinase-associated protein 1 [K03094]
* FRAT2 (123576893): frequently rearranged in advanced T-cell lymphomas 2 [K03096]
* CSNK2A2 (123579236): casein kinase II subunit alpha [K03097; EC 2.7.11.1]
* CSNK2A1 (123580366): casein kinase II subunit alpha [K03097; EC 2.7.11.1]
* CSNK2B (123608140): casein kinase II subunit beta [K03115]
* WNT1 (123590747): wingless-type MMTV integration site family, member 1 [K03209]
* NKD1 (123579129): (RefSeq) protein naked cuticle homolog 1 isoform X1 [K03213]
* NKD2 (123584013): (RefSeq) protein naked cuticle homolog 2 [K03213]
* SENP2 (123611145): sentrin-specific protease 2 (axin associating molecule) [K03345; EC 3.4.22.68]
* CUL1 (123607059): cullin 1 [K03347]
* BTRC (123576980): F-box and WD-40 domain protein 1/11 [K03362]
* FBXW11 (123610625): F-box and WD-40 domain protein 1/11 [K03362]
* RBX1 (123591525): E3 ubiquitin-protein ligase RBX1 [K03868; EC 2.3.2.32]
* LGR5 (123589994): leucine-rich repeat-containing G protein-coupled receptor 5 [K04308]
* LGR4 (123601519): leucine-rich repeat-containing G protein-coupled receptor 4 [K04309]
* PRKACB (123598133): protein kinase A [K04345; EC 2.7.11.11]
* PRKACA (123605395): protein kinase A [K04345; EC 2.7.11.11]
* PPP3CB (123577392): serine/threonine-protein phosphatase 2B catalytic subunit [K04348; EC 3.1.3.16]
* PPP3CC (123587585): serine/threonine-protein phosphatase 2B catalytic subunit [K04348; EC 3.1.3.16]
* PPP3CA (123594809): serine/threonine-protein phosphatase 2B catalytic subunit [K04348; EC 3.1.3.16]
* MYC (123585460): Myc proto-oncogene protein [K04377]
* AXIN2 (123603956): axin 2 [K04385]
* RAC1 (123589226): Ras-related C3 botulinum toxin substrate 1 [K04392]
* MAP3K7 (123608738): mitogen-activated protein kinase kinase kinase 7 [K04427; EC 2.7.11.25]
* MAPK8 (123576734): mitogen-activated protein kinase 8/9/10 (c-Jun N-terminal kinase) [K04440; EC 2.7.11.24]
* MAPK10 (123595735): mitogen-activated protein kinase 8/9/10 (c-Jun N-terminal kinase) [K04440; EC 2.7.11.24]
* MAPK9 (123601382): mitogen-activated protein kinase 8/9/10 (c-Jun N-terminal kinase) [K04440; EC 2.7.11.24]
* NFATC1 (123587919): nuclear factor of activated T-cells, cytoplasmic 1 [K04446]
* JUN (123597974): transcription factor AP-1 [K04448]
* TP53 (123604339): tumor protein p53 [K04451]
* NLK (123603281): nemo like kinase [K04468; EC 2.7.11.24]
* TCF7L2 (123577083): transcription factor 7-like 2 [K04491]
* LEF1 (123594191): lymphoid enhancer-binding factor 1 [K04492]
* CTNNBIP1 (123599790): beta-catenin-interacting protein 1 (inhibitor of beta-catenin and Tcf-4) [K04493]
* CHD8 (123583301): chromodomain helicase DNA binding protein 8 [K04494; EC 5.6.2.-]
* SOX17 (123586248): transcription factor SOX17 (SOX group F) [K04495]
* CTBP2 (123577187): C-terminal binding protein [K04496; EC 1.1.1.428]
* CTBP1 (123596293): C-terminal binding protein [K04496; EC 1.1.1.428]
* TLE7 (123579417): groucho [K04497]
* TLE3 (123582787): groucho [K04497]
* 123593423: groucho [K04497]
* TLE1 (123593523): groucho [K04497]
* TLE6 (123605079): groucho [K04497]
* TLE2 (123605080): groucho [K04497]
* CREBBP (123589147): E1A/CREB-binding protein [K04498; EC 2.3.1.48]
* EP300 (123591528): E1A/CREB-binding protein [K04498; EC 2.3.1.48]
* RUVBL1 (123606083): RuvB-like protein 1 [K04499; EC 5.6.2.4]
* SMAD4 (123587753): mothers against decapentaplegic homolog 4 [K04501]
* FOSL1 (123602314): fos-like antigen 1 [K04502]
* CCND1 (123602056): G1/S-specific cyclin-D1 [K04503]
* PPARD (123609611): peroxisome proliferator-activated receptor delta [K04504]
* PSEN1 (123584065): presenilin 1 [K04505; EC 3.4.23.-]
* SIAH1 (123579109): E3 ubiquitin-protein ligase SIAH1 [K04506; EC 2.3.2.27]
* 123594763: E3 ubiquitin-protein ligase SIAH1 [K04506; EC 2.3.2.27]
* CACYBP (123585051): calcyclin binding protein [K04507]
* TBL1X (123595126): transducin (beta)-like 1 [K04508]
* TBL1XR1 (123611231): transducin (beta)-like 1 [K04508]
* VANGL2 (123586179): vang-like [K04510]
* VANGL1 (123598514): vang-like [K04510]
* PRICKLE1 (123591479): prickle [K04511]
* PRICKLE3 (123594218): prickle [K04511]
* PRICKLE2 (123605826): prickle [K04511]
* PRICKLE4 (123608364): prickle [K04511]
* DAAM1 (123583920): dishevelled associated activator of morphogenesis [K04512]
* DAAM2 (123608331): dishevelled associated activator of morphogenesis [K04512]
* RHOA (123607487): Ras homolog gene family, member A [K04513]
* CAMK2A (123576376): calcium/calmodulin-dependent protein kinase (CaM kinase) II [K04515; EC 2.7.11.17]
* CAMK2G (123577405): calcium/calmodulin-dependent protein kinase (CaM kinase) II [K04515; EC 2.7.11.17]
* CAMK2D (123593459): calcium/calmodulin-dependent protein kinase (CaM kinase) II [K04515; EC 2.7.11.17]
* CAMK2B (123606146): calcium/calmodulin-dependent protein kinase (CaM kinase) II [K04515; EC 2.7.11.17]
* CELSR1 (123590864): cadherin EGF LAG seven-pass G-type receptor 1 [K04600]
* CELSR2 (123598380): cadherin EGF LAG seven-pass G-type receptor 2 [K04601]
* 123605640: cadherin EGF LAG seven-pass G-type receptor 3 [K04602]
* ROR1 (123598009): receptor tyrosine kinase-like orphan receptor 1 [K05122; EC 2.7.10.1]
* ROR2 (123593629): receptor tyrosine kinase-like orphan receptor 2 [K05123; EC 2.7.10.1]
* RYK (123611541): RYK receptor-like tyrosine kinase [K05128; EC 2.7.10.1]
* PLCB1 (123580491): phosphatidylinositol phospholipase C, beta [K05858; EC 3.1.4.11]
* PLCB4 (123580494): phosphatidylinositol phospholipase C, beta [K05858; EC 3.1.4.11]
* PLCB2 (123583174): phosphatidylinositol phospholipase C, beta [K05858; EC 3.1.4.11]
* PLCB3 (123601890): phosphatidylinositol phospholipase C, beta [K05858; EC 3.1.4.11]
* PPP3R1 (123580885): serine/threonine-protein phosphatase 2B regulatory subunit [K06268]
* PPP3R2 (123593663): serine/threonine-protein phosphatase 2B regulatory subunit [K06268]
* RAC2 (123590366): Ras-related C3 botulinum toxin substrate 2 [K07860]
* RAC3 (123604163): Ras-related C3 botulinum toxin substrate 3 [K07861]
* GPC4 (123595147): glypican 4 [K08110]
* LGR6 (123586888): leucine-rich repeat-containing G protein-coupled receptor 6 [K08399]
* CSNK1A1 (123576514): casein kinase 1, alpha [K08957; EC 2.7.11.1]
* 123592180: casein kinase 1, epsilon [K08960; EC 2.7.11.1]
* CCND2 (123591183): G1/S-specific cyclin-D2 [K10151]
* CCND3 (123608366): G1/S-specific cyclin-D3 [K10152]
* BAMBI (123591459): BMP and activin membrane-bound inhibitor [K10162]
* SIRT1 (123576587): NAD-dependent protein deacetylase sirtuin 1 [K11411; EC 2.3.1.286]
* RNF43 (123603390): E3 ubiquitin-protein ligase RNF43 [K15694; EC 2.3.2.27]
* ZNRF3 (123588167): E3 ubiquitin-protein ligase ZNRF3 [K16273; EC 2.3.2.27]
* SOST (123603796): sclerostin [K16834]
* NFATC2 (123580006): nuclear factor of activated T-cells, cytoplasmic 2 [K17332]
* NFATC3 (123579341): nuclear factor of activated T-cells, cytoplasmic 3 [K17333]
* NFATC4 (123583469): nuclear factor of activated T-cells, cytoplasmic 4 [K17334]
* ROCK2 (123581580): Rho-associated protein kinase 2 [K17388; EC 2.7.11.39]
* RSPO1 (123597634): R-spondin 1 [K19471]
* INVS (123592579): inversin [K19626]
* PRKCB (123589468): classical protein kinase C beta type [K19662; EC 2.7.11.13]
* PRKCG (123578626): classical protein kinase C gamma type [K19663; EC 2.7.11.13]
* NOTUM (123604158): O-palmitoleoyl-L-serine hydrolase [K19882; EC 3.1.1.98]
* ANKRD6 (123608728): ankyrin repeat domain-containing protein 6 [K21435]
* CCN4 (123585433): CCN family member 4 [K22471]
* RSPO2 (123585594): R-spondin 2 [K23097]
* RSPO3 (123608987): R-spondin 3 [K23098]
* RSPO4 (123580375): R-spondin 4 [K23099]
* CBY1 (123590515): protein chibby 1 [K23402]
* CTNND2 (123578754): catenin delta-2 [K23491]
* SMAD3 (123582836): mothers against decapentaplegic homolog 3 [K23605]
* FRZB (123599178): secreted frizzled-related protein 3 [K25481]
* CCDC88C (123584222): protein Daple [K25811]
* APCDD1L (123579939): protein APCDD1 [K25812]
* APCDD1 (123588588): protein APCDD1 [K25812]
* CCAR2 (123587492): cell cycle and apoptosis regulator protein 2 [K25816]
* LZTS2 (123576966): leucine zipper putative tumor suppressor 2 [K26471]
* MCC (123581090): colorectal mutant cancer protein [K26734]
